Quorum sensing - Psychrobacter raelei
KEGG pathway prae02024
Organism: Psychrobacter raelei (Prokaryotes > Bacteria > other Gammaproteobacteria > Psychrobacter)
Derived from the reference map by orthology, which does not show that the pathway is active here.
Only part of this genome's gene assignments is listed here.
Class: Cellular Processes > Cellular community - prokaryotes

## Genes
  ribA (MN210_02715): GTP cyclohydrolase II [K01497; EC 3.5.4.25]
  MN210_07670: chorismate-binding protein [K01657; EC 4.1.3.27]
  secA (MN210_13920): preprotein translocase subunit SecA [K03070; EC 7.4.2.8]
  secB (MN210_05560): preprotein translocase subunit SecB [K03071]
  secE (MN210_14110): preprotein translocase subunit SecE [K03073]
  secG (MN210_01020): preprotein translocase subunit SecG [K03075]
  secY (MN210_02890): preprotein translocase subunit SecY [K03076]
  ffh (MN210_04105): signal recognition particle subunit SRP54 [K03106; EC 3.6.5.4]
  ftsY (MN210_06750): fused signal recognition particle receptor [K03110]
  yajC (MN210_06380): preprotein translocase subunit YajC [K03210]
  yidC (MN210_16410): YidC/Oxa1 family membrane protein insertase [K03217]
  hfq (MN210_05640): host factor-I protein [K03666]
  oppF (MN210_00180): oligopeptide transport system ATP-binding protein [K10823]
  ribD (MN210_16395): diaminohydroxyphosphoribosylaminopyrimidine deaminase / 5-amino-6-(5-phosphoribosylamino)uracil reductase [K11752; EC 3.5.4.26, 1.1.1.193]
  oppB (MN210_17445): oligopeptide transport system permease protein [K15581]
  oppC (MN210_00170): oligopeptide transport system permease protein [K15582]
